N-acetylmuramate degradation in Globicatella sulfidifaciens DSM 15739

Class: Amino-sugar metabolism. Proteins placed by automatic annotation (unreviewed entries).

Member: N-acetylmuramic acid 6-phosphate etherase (EC 4.2.1.126). Genes: murQ (SAMN02746011_01574, A0A1T4MWJ1)
  N-acetyl-D-muramate 6-phosphate + H2O = N-acetyl-D-glucosamine 6-phosphate + (R)-lactate [RHEA:26410]
